Clusters of the STRING functional association network
Organism: Flavonifractor plautii

Mixed, incl. ANTAR domain, and Sulfite exporter TauE/SafE: ANU39697.1, ANU39920.1, ANU39925.1, ANU40575.1, ANU42944.1, ANU41029.1, ANU41030.1, ANU42953.1, ANU41063.1, ANU41064.2, ANU41246.2, ANU41565.1, A4U99_11085, ANU41592.1, ANU41906.1, ANU42656.1, ANU42657.1, ANU42658.1, ANU42659.1
Mixed, incl. Sulfite exporter TauE/SafE, and DNA strand elongation: ANU39920.1, ANU39925.1, ANU41029.1, ANU41030.1, ANU42953.1, ANU41246.2, A4U99_11085, ANU41906.1, ANU42658.1, ANU42659.1
Mixed, incl. DNA strand elongation, and DNA replication initiation: ANU39920.1, ANU41246.2, A4U99_11085, ANU42658.1, ANU42659.1
ANTAR domain, and DUS-like, FMN-binding domain: ANU39697.1, ANU40575.1, ANU42944.1, ANU41565.1, ANU41592.1
Mixed, incl. PepSY domain, and DHHW protein: ANU39931.1, ANU39932.1, ANU39936.1, ANU39937.1, ANU42899.1, ANU42900.1, ANU39939.1, ANU39940.1, ANU42124.1, ANU42598.1
Mixed, incl. DHHW protein, and Beta-lactamase activity: ANU39936.1, ANU39937.1, ANU42899.1, ANU42900.1, ANU42598.1
Mixed, incl. Outer membrane, and Domain of unknown function DUF4430: ANU40784.1, ANU42940.1, ANU40785.1, ANU40786.1, ANU40787.1, ANU40788.1, ANU40789.1, ANU42941.2, ANU40806.1, ANU40807.1
Domain of unknown function DUF4430, and Outer membrane: ANU42940.1, ANU40786.1, ANU40788.1, ANU40789.1, ANU42941.2
Metalloexopeptidase activity, and RNA polymerase sigma-70 like: ANU40203.2, ANU40204.1, ANU40205.1, ANU41508.2, ANU41941.1
Cell differentiation, and Serine-type exopeptidase activity: ANU39611.1, ANU39612.1, ANU39613.1, ANU39963.1, ANU39971.1, ANU40038.1, ANU40039.1, ANU40081.1, ANU40149.1, ANU40163.1, ANU40181.1, ANU40182.1, ANU40183.1, ANU40276.1, ANU40329.1, ANU40487.1, ANU40882.1, ANU40885.1, ANU40983.1, ANU41033.1, ANU41034.1, ANU41190.1, ANU41213.1, ANU41247.1, ANU41280.2, ANU41327.1, ANU41328.1, ANU41329.1, ANU41330.1, ANU41331.1, ANU41332.1, ANU41333.1, ANU41334.1, ANU41424.1, ANU41425.1, ANU41446.1, ANU41450.1, ANU42969.1, ANU41472.1, ANU41616.1, ANU41617.1, ANU43000.1, ANU41934.1, spoIIAB, ANU41936.1, ANU42069.1, ANU42099.2, ANU42105.2, ANU42106.1, ANU42107.1, ANU42133.1, ANU43017.1, ANU42616.1, ANU42842.1, ANU42846.1, gpr
Cell differentiation, and Serine-type exopeptidase activity: ANU39611.1, ANU39612.1, ANU39613.1, ANU39963.1, ANU40081.1, ANU40149.1, ANU40163.1, ANU40181.1, ANU40182.1, ANU40183.1, ANU40276.1, ANU40329.1, ANU40487.1, ANU40882.1, ANU40885.1, ANU40983.1, ANU41033.1, ANU41190.1, ANU41213.1, ANU41247.1, ANU41280.2, ANU41327.1, ANU41328.1, ANU41329.1, ANU41330.1, ANU41331.1, ANU41332.1, ANU41333.1, ANU41334.1, ANU41424.1, ANU41425.1, ANU41446.1, ANU41450.1, ANU42969.1, ANU41616.1, ANU41617.1, ANU43000.1, ANU41934.1, spoIIAB, ANU41936.1, ANU42069.1, ANU42099.2, ANU42105.2, ANU42106.1, ANU42133.1, ANU42616.1, ANU42842.1, ANU42846.1, gpr
Cell differentiation: ANU39611.1, ANU39612.1, ANU39613.1, ANU39963.1, ANU40163.1, ANU40276.1, ANU40487.1, ANU40882.1, ANU40885.1, ANU40983.1, ANU41190.1, ANU41247.1, ANU41327.1, ANU41328.1, ANU41329.1, ANU41330.1, ANU41331.1, ANU41332.1, ANU41333.1, ANU41334.1, ANU41424.1, ANU41425.1, ANU41446.1, ANU41450.1, ANU42969.1, ANU41616.1, ANU41617.1, ANU41934.1, spoIIAB, ANU41936.1, ANU42069.1, ANU42105.2, ANU42106.1, ANU42133.1, ANU42616.1, ANU42842.1, ANU42846.1, gpr
Sporulation, and Sigma-70 region 3: ANU39963.1, ANU40163.1, ANU40487.1, ANU40882.1, ANU40885.1, ANU40983.1, ANU41190.1, ANU41247.1, ANU41327.1, ANU41328.1, ANU41329.1, ANU41330.1, ANU41331.1, ANU41332.1, ANU41333.1, ANU41334.1, ANU41424.1, ANU41425.1, ANU41616.1, ANU41617.1, ANU41934.1, spoIIAB, ANU41936.1, ANU42069.1, ANU42105.2, ANU42106.1, ANU42133.1, ANU42616.1, ANU42842.1, ANU42846.1, gpr
Sporulation, and Sigma-70 region 3: ANU39963.1, ANU40163.1, ANU40487.1, ANU40882.1, ANU40885.1, ANU41190.1, ANU41247.1, ANU41424.1, ANU41425.1, ANU41616.1, ANU41617.1, ANU41934.1, spoIIAB, ANU41936.1, ANU42069.1, ANU42105.2, ANU42106.1, ANU42133.1, ANU42616.1, ANU42842.1, ANU42846.1, gpr
Sporulation: ANU39963.1, ANU40163.1, ANU40487.1, ANU40882.1, ANU40885.1, ANU41190.1, ANU41424.1, ANU41425.1, ANU41616.1, ANU41617.1, ANU42069.1, ANU42133.1, ANU42842.1, ANU42846.1, gpr
Mixed, incl. Aspartyl protease, and PPM-type phosphatase-like domain: ANU40163.1, ANU41425.1, ANU42069.1, ANU42133.1, ANU42842.1, ANU42846.1
SpoVA, and Spore wall: ANU39963.1, ANU40487.1, ANU41616.1, ANU41617.1, gpr
Stage III sporulation protein AC/AD family, and Sporulation: ANU41330.1, ANU41331.1, ANU41332.1, ANU41333.1, ANU41334.1
Protein targeting: secE, ffh, ftsY, ANU42255.1, secA
Spore germination: ANU39611.1, ANU39612.1, ANU39613.1, ANU40276.1, ANU41446.1
Serine-type exopeptidase activity, and SpoVT / AbrB like domain: ANU40181.1, ANU40182.1, ANU40183.1, ANU40329.1, ANU41033.1, ANU41213.1, ANU42099.2
Mixed, incl. AAA domain, and YabP family: ANU40531.1, ANU40532.1, ANU40533.1, ybeY, era
Mixed, incl. Catalase activity, and Suppression of autophagy: ANU41261.1, ANU41262.1, ANU41264.1, ANU41265.1, ANU41266.1, ANU42961.1, ANU41759.1
Mixed, incl. Calcineurin-like phosphoesterase domain, lpxH-type, and Response to oxygen-containing compound: ANU40838.1, ANU40839.1, ANU40840.1, ANU40841.1, ANU40842.1
Mixed, incl. N-acetylmuramoyl-L-alanine amidase activity, and Bacteriophage holin family: A4U99_04990, ANU40460.1, ANU40461.1, ANU40462.1, ANU41268.1, ANU41482.1, ANU42177.1, ANU42178.1, ANU42179.1, ANU42634.1, ANU42635.1, ANU42636.1, ANU42637.1, ANU42638.1
Ami_3, and Phage holin family Hol44, in holin superfamily V: ANU41268.1, ANU41482.1, ANU42177.1, ANU42178.1, ANU42179.1
Aminoacyl-tRNA biosynthesis: aspS, hisS, metG, proS, argS, pheT, pheS, tyrS, glnS, leuS, lysS, valS, aspS-2, gatC, gatA, gatB, asnS, ileS, glyQS, ARE59866.1
Mixed, incl. Peptidase M15C, and Bacteriophage holin family: ANU42634.1, ANU42635.1, ANU42636.1, ANU42637.1, ANU42638.1
Mixed, incl. ABC transporter, permease, and ABC transporter substrate-binding protein PnrA-like: ANU39563.1, ANU39564.1, ANU39565.1, ANU39566.1, ANU40631.1, ANU40632.1, ANU40633.1, ANU40634.1, ANU40979.1, ANU40980.1, ANU40981.1, ANU42639.1, ANU42640.1, ANU42641.1, ANU42642.1, ANU42643.1, ANU42644.1, ANU42645.1, ANU42646.1, ANU42647.1, ANU42648.1
ABC transporter substrate-binding protein PnrA-like, and ABC transporter, permease: ANU40631.1, ANU40632.1, ANU40633.1, ANU40634.1, ANU42644.1, ANU42645.1, ANU42646.1, ANU42647.1
tRNA aminoacylation: metG, proS, argS, pheT, pheS, tyrS, glnS, leuS, lysS, valS, asnS, ileS, ARE59866.1
Mixed, incl. BssD/PflA/YjjW, and Histidine kinase: ANU42639.1, ANU42640.1, ANU42641.1, ANU42642.1, ANU42643.1, ANU42648.1
Aminoacyl-tRNA synthetase, class Ia, anticodon-binding, and Glutamyl/glutaminyl-tRNA synthetase: metG, proS, argS, glnS, leuS, ileS
Phosphorelay signal transduction system, and Enzyme inhibitor activity: ANU39698.1, ANU39699.1, ANU39700.1, ANU39701.1, ANU39702.1, ANU39831.1, ANU40212.2, ANU40507.1, ANU40508.1, ANU40509.1, ANU40510.1, ANU42928.1, ANU40511.2, ANU40512.1, ANU40615.1, ANU40616.1, ANU41114.1, ANU41119.1, ANU41153.1, ANU41185.1, ANU41186.1, ANU41383.1, ANU41384.1, ANU41389.1, ANU41390.1, A4U99_10025, ANU41487.1, ANU41488.2, ANU41664.1, ANU41665.1, ANU42996.1, ANU41738.1, ANU41762.1, ANU42016.1, ANU42017.1, ANU42018.1, ANU42019.1, ANU42025.1, ANU42095.1, ANU42096.1, ANU42097.1, ANU42098.1, ANU42118.1, ANU42119.1, ANU42120.1, ANU42167.1, ANU42168.1, ANU42329.1, ANU42330.1, ANU42331.1, ANU42332.1, ANU42333.1, ANU42484.1, ANU43031.1, ANU42624.1, ARE59806.1
Phosphorelay signal transduction system, and Enzyme inhibitor activity: ANU39698.1, ANU39699.1, ANU39700.1, ANU39701.1, ANU39702.1, ANU39831.1, ANU40212.2, ANU40615.1, ANU40616.1, ANU41114.1, ANU41119.1, ANU41153.1, ANU41185.1, ANU41186.1, ANU41383.1, ANU41384.1, ANU41389.1, ANU41390.1, A4U99_10025, ANU41487.1, ANU41488.2, ANU41664.1, ANU41665.1, ANU42996.1, ANU41738.1, ANU41762.1, ANU42016.1, ANU42017.1, ANU42018.1, ANU42019.1, ANU42025.1, ANU42095.1, ANU42096.1, ANU42097.1, ANU42098.1, ANU42118.1, ANU42119.1, ANU42120.1, ANU42167.1, ANU42168.1, ANU42329.1, ANU42330.1, ANU42331.1, ANU42332.1, ANU42333.1, ANU42484.1, ANU43031.1, ANU42624.1, ARE59806.1
Phosphorelay signal transduction system, and Enzyme inhibitor activity: ANU39698.1, ANU39699.1, ANU39700.1, ANU39701.1, ANU39702.1, ANU39831.1, ANU40212.2, ANU40615.1, ANU40616.1, ANU41114.1, ANU41119.1, ANU41153.1, ANU41185.1, ANU41186.1, ANU41383.1, ANU41384.1, ANU41389.1, ANU41390.1, ANU41487.1, ANU41488.2, ANU41664.1, ANU41665.1, ANU42996.1, ANU41738.1, ANU41762.1, ANU42016.1, ANU42017.1, ANU42018.1, ANU42019.1, ANU42025.1, ANU42095.1, ANU42096.1, ANU42097.1, ANU42098.1, ANU42118.1, ANU42119.1, ANU42120.1, ANU42167.1, ANU42168.1, ANU42484.1, ANU43031.1, ANU42624.1, ARE59806.1
Phosphorelay signal transduction system: ANU39698.1, ANU39699.1, ANU39700.1, ANU39701.1, ANU39702.1, ANU39831.1, ANU40212.2, ANU40615.1, ANU40616.1, ANU41114.1, ANU41119.1, ANU41153.1, ANU41185.1, ANU41186.1, ANU41383.1, ANU41384.1, ANU41389.1, ANU41390.1, ANU41487.1, ANU41488.2, ANU41664.1, ANU41665.1, ANU42996.1, ANU41738.1, ANU41762.1, ANU42095.1, ANU42096.1, ANU42097.1, ANU42098.1, ANU42118.1, ANU42119.1, ANU42120.1, ANU42167.1, ANU42168.1, ANU42484.1, ANU43031.1, ANU42624.1, ARE59806.1
Phosphorelay signal transduction system: ANU39831.1, ANU40212.2, ANU40615.1, ANU40616.1, ANU41114.1, ANU41119.1, ANU41153.1, ANU41185.1, ANU41186.1, ANU41383.1, ANU41384.1, ANU41389.1, ANU41390.1, ANU41487.1, ANU41488.2, ANU41664.1, ANU41665.1, ANU42996.1, ANU41738.1, ANU41762.1, ANU42095.1, ANU42096.1, ANU42097.1, ANU42098.1, ANU42118.1, ANU42119.1, ANU42120.1, ANU42167.1, ANU42168.1, ANU42484.1, ANU43031.1, ANU42624.1, ARE59806.1
Signal transduction histidine kinase, dimerisation/phosphoacceptor domain, and Transcriptional regulatory protein, C terminal: ANU39831.1, ANU40212.2, ANU40615.1, ANU40616.1, ANU41114.1, ANU41119.1, ANU41153.1, ANU41185.1, ANU41186.1, ANU41383.1, ANU41384.1, ANU41389.1, ANU41390.1, ANU41487.1, ANU41488.2, ANU41664.1, ANU41665.1, ANU42996.1, ANU41738.1, ANU41762.1, ANU42118.1, ANU42119.1, ANU42120.1, ANU42167.1, ANU42168.1, ANU43031.1, ANU42624.1, ARE59806.1
Signal transduction histidine kinase, dimerisation/phosphoacceptor domain, and OmpR/PhoB-type DNA-binding domain: ANU39831.1, ANU40212.2, ANU41114.1, ANU41119.1, ANU41153.1, ANU41185.1, ANU41186.1, ANU41383.1, ANU41384.1, ANU41389.1, ANU41390.1, ANU41487.1, ANU41488.2, ANU41664.1, ANU41665.1, ANU42996.1, ANU41738.1, ANU41762.1, ANU42167.1, ANU42168.1, ANU43031.1, ANU42624.1
